Target: Cfap58
Organism: Mus musculus (translated from human by orthology)
Evidence: text mining, prediction, high-throughput screens or automatic expansion of pathway diagrams; not curated as such by hand
Identifier: B2RW38
Protein name: Cilia- and flagella-associated protein 58

Text-mined or predicted regulation:
Transcription factors without a cited paper, each regulates transcription of Cfap58: Cebpa, Ctcf, E2f1, E2f4, Esr1, Ets1, Fos, Foxa1, Gata3, Prdm14, Stat1, Tal1, Tfap2c, Tp53 [PAZAR, DoRothEA confidence D]